Organism: Lactuca sativa
Source: MapMan bin assignment (PLAZA 5.0)

Subgroup 1 (1):
Lsat_1_v5_gn_4_78300

Subgroup 2 (2):
Lsat_1_v5_gn_9_7060, Lsat_1_v5_gn_4_144841

Subgroup 3 (1):
Lsat_1_v5_gn_9_32000

MapMan bin: DNA damage response > base excision repair (BER) > apurinic/apyrimidinic (AP) endonuclease activities
Identifier: 14.5.10
Parent bin: DNA damage response > base excision repair (BER)
Child terms with annotated genes: DNA damage response > base excision repair (BER) > apurinic/apyrimidinic (AP) endonuclease activities > AP-endonuclease (APE1) (1); DNA damage response > base excision repair (BER) > apurinic/apyrimidinic (AP) endonuclease activities > AP-endonuclease (APE2) (2); DNA damage response > base excision repair (BER) > apurinic/apyrimidinic (AP) endonuclease activities > AP-endonuclease (ARP) (1)
